Organism: Shewanella loihica PV-4. Proteins placed by automatic annotation (unreviewed entries).

Member: aldose 1-epimerase (EC 5.1.3.3). Genes: Shew_3272 (A3QI40)
  alpha-D-glucose = beta-D-glucose [RHEA:10264]

Pathway: hexose metabolism (carbohydrate metabolism) in Shewanella loihica PV-4.
